Organism: Trifolium pratense
Source: MapMan bin assignment (PLAZA 5.0)

Genes assigned to this bin (8):
TPR.G14290, TPR.G16226, TPR.G5812, TPR.G37893, TPR.G30991, TPR.G34798, TPR.G39984, TPR.G16087

MapMan bin: Enzyme classification > EC_4 lyases > EC_4.1 carbon-carbon lyase
Identifier: 50.4.1
Parent bin: Enzyme classification > EC_4 lyases
